MapMan bin: RNA processing > RNA modification > tRNA methylation > tRNA guanosine-methyltransferase (TRM10)
Species: Hordeum vulgare
Database: MapMan bin assignment (PLAZA 5.0)
Identifier: 16.5.7.11
Parent bin: RNA processing > RNA modification > tRNA methylation

Genes assigned to this bin (1):
- Horvu_MOREX_6H01G443000
